Methionine biosynthesis in Williamsoniiplasma luminosum PIMN-1

Genome GCF_002803985.1 (Mycoplasmota); 1 of 10 orthologous groups present.

- MetK, S-adenosylmethionine synthetase (COG0192; EC 2.5.1.6): ELUMI_RS01940 (WP_025734125.1, 379 aa)
  L-methionine + ATP + H2O = S-adenosyl-L-methionine + phosphate + diphosphate
Not found in this genome: ThrA (COG0460), MetA (COG1897), MetC (COG0626), MET2 (COG2021), MET17 (COG2873), MetE (COG0620), MetH1 (COG0646), MetH2 (COG1410), MetK2 (COG1812)
